Various types of N-glycan biosynthesis - Anopheles maculipalpis
KEGG pathway amap00513
Organism: Anopheles maculipalpis (Eukaryotes > Animals > Insects > Diptera)
The steps and any description are KEGG's general ones. This genome's genes are matched to them by orthology.
Only part of this genome's gene assignments is listed here.
Class: Metabolism > Glycan biosynthesis and metabolism

Reactions
  (Glc)3 (GlcNAc)2 (Man)9 (PP-Dol)1 + Protein asparagine => Dolichyl diphosphate + (Glc)3 (GlcNAc)2 (Man)9 (Asn)1. Protein asparagine + G00008 <=> Dolichyl diphosphate + G00009 (R05976, EC 2.4.99.18). Catalysed by dolichyl-diphosphooligosaccharide---protein glycosyltransferase subunit 4: 126563467; dolichyl-diphosphooligosaccharide---protein glycosyltransferase: Stt3B (126557162), Stt3A (126568841); dolichyl-diphosphooligosaccharide---protein glycosyltransferase subunit 1 (ribophorin I): 126564660; dolichyl-diphosphooligosaccharide---protein glycosyltransferase subunit 2 (ribophorin II): OstDelta (126561224); dolichyl-diphosphooligosaccharide---protein glycosyltransferase subunit DAD1/OST2: Dad1 (126565664); dolichyl-diphosphooligosaccharide---protein glycosyltransferase subunit DDOST/WBP1: Ost48 (126562237); dolichyl-diphosphooligosaccharide---protein glycosyltransferase subunit MAGT1/TUSC3: Ostgamma (126565012); oligosaccharyltransferase complex subunit OSTC: 126565564; transmembrane protein 258: kud (126563429); dolichyl-diphosphooligosaccharide--protein glycosyltransferase subunit KCP2: 126559400.
  (GlcNAc)2 (Man)9 (Asn)1 => (GlcNAc)2 (Man)8 (Asn)1. H2O + G00011 <=> D-Mannose + G10694 (R06722, EC 3.2.1.209). Catalysed by endoplasmic reticulum Man9GlcNAc2 1,2-alpha-mannosidase: alpha-Man-Ib (126557439).
  (GlcNAc)2 (Man)8 (Asn)1 => (GlcNAc)2 (Man)5 (Asn)1. G10694 + 3 H2O <=> G00012 + 3 D-Mannose (R12479, EC 3.2.1.113). Catalysed by mannosyl-oligosaccharide alpha-1,2-mannosidase: alpha-Man-Ia (126562112).
  (GlcNAc)2 (Man)5 (Asn)1 => (GlcNAc)3 (Man)5 (Asn)1. UDP-N-acetyl-D-glucosamine + G00012 <=> UDP + G00013 (R05983, EC 2.4.1.101). Catalysed by alpha-1,3-mannosyl-glycoprotein beta-1,2-N-acetylglucosaminyltransferase: 126562100.
  (GlcNAc)3 (Man)5 (Asn)1 => (GlcNAc)3 (Man)3 (Asn)1. G00013 + 2 H2O <=> G00014 + 2 alpha-D-Mannose (R05984, EC 3.2.1.114). Catalysed by alpha-mannosidase II: alpha-Man-IIa (126556836).
  (GlcNAc)3 (Man)3 (Asn)1 => (GlcNAc)4 (Man)3 (Asn)1. UDP-N-acetyl-D-glucosamine + G00014 <=> UDP + G00015 (R05985, EC 2.4.1.143). Catalysed by alpha-1,6-mannosyl-glycoprotein beta-1,2-N-acetylglucosaminyltransferase: Mgat2 (126557673).
  (GlcNAc)4 (Man)3 (Asn)1 => Core fucose. GDP-L-fucose + G00015 <=> GDP + Core fucose (R05988, EC 2.4.1.68). Catalysed by glycoprotein 6-alpha-L-fucosyltransferase: FucT6 (126557523).
  (GlcNAc)4 (Man)3 (Xyl)1 (Asn)1 => (GlcNAc)4 (LFuc)1 (Man)3 (Xyl)1 (Asn)1. GDP-L-fucose + G00179 <=> GDP + G13056 (R09318, EC 2.4.1.214). Catalysed by glycoprotein 3-alpha-L-fucosyltransferase: FucTA (126559810).
  (GlcNAc)3 (Man)3 (Asn)1 => (GlcNAc)3 (LFuc)1 (Man)3 (Asn)1. GDP-L-fucose + G00014 <=> GDP + G10770 (R09319, EC 2.4.1.68). Catalysed by glycoprotein 6-alpha-L-fucosyltransferase: FucT6.
  (Gal)1 (GlcNAc)3 (LFuc)1 (Man)3 (Asn)1 => (Gal)1 (GlcNAc)2 (LFuc)1 (Man)3 (Asn)1. G13057 + H2O <=> N-Acetyl-D-glucosamine + G13058 (R09323, EC 3.2.1.52). Catalysed by hexosaminidase: 126559755.
  (Gal)1 (GlcNAc)2 (LFuc)1 (Man)3 (Asn)1 => (Gal)1 (GlcNAc)2 (LFuc)2 (Man)3 (Asn)1. GDP-L-fucose + G13058 <=> GDP + G13059 (R09324, EC 2.4.1.-). Catalysed by alpha-1,3-fucosyltransferase: 126563514.
  (GlcNAc)3 (LFuc)1 (Man)3 (Asn)1 => (GlcNAc)3 (LFuc)2 (Man)3. GDP-L-fucose + G10770 <=> GDP + G05477 (R11318, EC 2.4.1.214). Catalysed by glycoprotein 3-alpha-L-fucosyltransferase: FucTA.
  (GlcNAc)3 (LFuc)2 (Man)3 => (GlcNAc)2 (LFuc)2 (Man)3 (Asn)1. G05477 + H2O <=> G10920 + N-Acetyl-D-glucosamine (R11317, EC 3.2.1.52). Catalysed by beta-hexosaminidase Fdl: 126561680.
  UDP-N-acetyl-D-glucosamine + N-Acetyl-D-glucosaminyldiphosphodolichol <=> UDP + N,N'-Chitobiosyldiphosphodolichol (R05970, EC 2.4.1.141). Catalysed by beta-1,4-N-acetylglucosaminyltransferase: Alg13 (126559233); beta-1,4-N-acetylglucosaminyltransferase: Alg14 (126559001).
  GDP-D-mannose + N,N'-Chitobiosyldiphosphodolichol <=> GDP + G00003 (R05972, EC 2.4.1.142). Catalysed by beta-1,4-mannosyltransferase: Alg1 (126558022).
  GDP-D-mannose + G00003 <=> GDP + G00004 (R05973, EC 2.4.1.132). Catalysed by alpha-1,3/alpha-1,6-mannosyltransferase: Alg2 (126558161).
  UDP-N-acetyl-D-glucosamine + G00015 <=> UDP + G00020 (R05987, EC 2.4.1.145). Catalysed by alpha-1,3-mannosylglycoprotein beta-1,4-N-acetylglucosaminyltransferase A/B: Mgat4a (126561941).
  G00005 + GDP-D-mannose <=> G10526 + GDP (R06127, EC 2.4.1.131). Catalysed by alpha-1,2-mannosyltransferase: Alg11 (126556089).
  G10526 + GDP-D-mannose <=> G00006 + GDP (R06128, EC 2.4.1.131). Catalysed by alpha-1,2-mannosyltransferase: Alg11.
  GDP-D-mannose + G00004 <=> GDP + G00005 (R06238, EC 2.4.1.257). Catalysed by alpha-1,3/alpha-1,6-mannosyltransferase: Alg2.
  Dolichyl phosphate D-mannose + G00006 <=> Dolichyl phosphate + G10595 (R06258, EC 2.4.1.258). Catalysed by alpha-1,3-mannosyltransferase: Alg3 (126562047).
  Dolichyl phosphate D-mannose + G10596 <=> Dolichyl phosphate + G10597 (R06260, EC 2.4.1.260). Catalysed by alpha-1,6-mannosyltransferase: Alg12 (126555958).
  Dolichyl phosphate D-mannose + G10597 <=> Dolichyl phosphate + G00007 (R06261, EC 2.4.1.261). Catalysed by alpha-1,2-mannosyltransferase: Alg9 (126559812).

Interactions and regulation (reference wiring, genes placed by orthology)
  Key: -> activation, -| inhibition, => induced expression, =| repressed expression, --- binding, -+- dissociation, ..> indirect effect, -/- lost interaction, ... state change.
  alpha-Man-Ib is linked to alpha-Man-Ia (relation type not given)
  alpha-Man-Ia is linked to 126562100 [MGAT1] (relation type not given)
  126562100 [MGAT1] is linked to alpha-Man-IIa (relation type not given)
  alpha-Man-IIa is linked to Mgat2 (relation type not given)
  FucTA is linked to Hexo1/Hexo2/126564447 [HEXA_B] (relation type not given)

Other genes on the map
  Hexo1 (126561863): chitooligosaccharidolytic beta-N-acetylglucosaminidase [K12373; EC 3.2.1.52]
  126564447: beta-hexosaminidase subunit beta-like [K12373; EC 3.2.1.52]
  Hexo2 (126567296): chitooligosaccharidolytic beta-N-acetylglucosaminidase [K12373; EC 3.2.1.52]

Modules complete in this genome
  N-glycosylation by oligosaccharyltransferase (M00072)
